Thyroid hormone signaling pathway - Loxodonta africana (African savanna elephant)
KEGG pathway lav04919
Organism: Loxodonta africana (African savanna elephant) (Eukaryotes > Animals > Mammals > Proboscidea)
Derived from the reference map by orthology, which does not show that the pathway is active here.
Class: Organismal Systems > Endocrine system

The thyroid hormones (THs) are important regulators of growth, development and metabolism. The action of TH is mainly mediated by T3 (3,5,3'-triiodo-L-thyronine). Thyroid hormones, L-thyroxine (T4) and T3 enter the cell through transporter proteins. Although the major form of TH in the blood is T4, it is converted to the more active hormone T3 within cells. T3 binds to nuclear thyroid hormone receptors (TRs), which functions as a ligand-dependent transcription factor and controls the expression of target genes (genomic action). Nongenomic mechanisms of action is initiated at the integrin receptor. The plasma membrane alpha(v)beta(3)-integrin has distinct binding sites for T3 and T4. One binding site binds only T3 and activates the phosphatidylinositol 3-kinase (PI3K) pathway. The other binding site binds both T3 and T4 and activates the ERK1/2 MAP kinase pathway.

[Interactions and regulation (reference wiring, genes placed by orthology)]
- Triiodothyronine activates the complex of ITGB3 + ITGAV.
- The complex of ITGB3 + ITGAV indirectly activates PLCB3 group (PLCB3, PLCB2, PLCB4, PLCB1, PLCD3, PLCD1, PLCD4, PLCE1, PLCG1, PLCG2, PLCZ1) and KRAS/NRAS.
- KRAS/NRAS activates RAF1.
- RAF1 activates MAP2K1/MAP2K2 by phosphorylation.
- MAP2K1/MAP2K2 activates MAPK3/MAPK1 by phosphorylation.
- MAPK3/MAPK1 activates STAT1, TP53, ESR1 and THRB by phosphorylation.
- MAPK3/MAPK1 activates ATP1A1 group (ATP1A1, ATP1A3, ATP1A2, ATP1B3, ATP1B4, ATP1B2, ATP1B1, FXYD2, 100667801 [ATP1A]).
- PLCB3 group activates D-myo-Inositol 1,4,5-trisphosphate and Diacylglycerol.
- Diacylglycerol activates PRKCA/PRKCB/PRKCG.
- PRKCA/PRKCB/PRKCG indirectly activates MAPK3/MAPK1.
- PRKCA/PRKCB/PRKCG activates SLC9A1 by phosphorylation.
- 3',5'-Cyclic AMP activates PRKACB/PRKACA.
- PRKACB/PRKACA activates MAP2K1/MAP2K2.
- The complex of NCOR1 + SIN3A + HDAC1/HDAC2/HDAC3 binds the complex of THRA/THRB + RXRA/RXRB/RXRG.
- Triiodothyronine binds THRA/THRB.
- Thyroxine activates the complex of ITGB3 + ITGAV.
- Calcium cation activates PRKCA/PRKCB/PRKCG.
- The complex of KAT2A/KAT2B + NCOA1/NCOA2/NCOA3 + EP300/CREBBP binds the complex of THRA/THRB + RXRA/RXRB/RXRG.
- The complex of MED4 group (MED4, MED12, MED12L, MED13, MED13L, MED14, MED16, MED17, MED24, MED27, MED30) + MED1 + MED4 group binds the complex of THRA/THRB + RXRA/RXRB/RXRG.
- Triiodothyronine activates the complex of ITGB3 + ITGAV.
- The complex of ITGB3 + ITGAV activates SRC.
- SRC activates PIK3CA group (PIK3CA, PIK3CB, PIK3CD, PIK3R1, PIK3R2, PIK3R3) by phosphorylation.
- PIK3CA group indirectly activates ATP1A1 group.
- PIK3CA group activates Phosphatidylinositol-3,4,5-trisphosphate.
- PIK3CA group activates THRA.
- PIK3CA group indirectly induces expression of RCAN2 and HIF1A.
- Phosphatidylinositol-3,4,5-trisphosphate activates AKT3/AKT1/AKT2.
- AKT3/AKT1/AKT2 activates MDM2, TBC1D4 and PFKFB2 by phosphorylation.
- AKT3/AKT1/AKT2 inhibits GSK3B, TSC2, BAD, FOXO1 and CASP9 by phosphorylation.
- TSC2 inhibits RHEB.
- RHEB activates MTOR.
- GSK3B inhibits CTNNB1 by phosphorylation.
- MDM2 inhibits TP53.
- HIF1A induces expression of SLC2A1 and PFKL/PFKP/PFKM.
- THRB induces expression of CCND1, GATA4, RCAN1, HIF1A, MYC, MYH6/MYH7, ATP2A2/ATP2A3/ATP2A1, PLN, WNT4 and CTNNB1.
- Triiodothyronine binds THRB and THRA.
- THRB activates PIK3CA group.
- PDPK1 activates AKT3/AKT1/AKT2.
- THRA induces expression of MYH6/MYH7, ATP2A2/ATP2A3/ATP2A1, PLN, WNT4, CTNNB1, NOTCH1 group (NOTCH1, NOTCH2, NOTCH3, NOTCH4) and BMP4.
- Thyroxine binds THRA.
- THRA activates ACTB/ACTG1.

[Genes]
- WNT4 (100664388): LOW QUALITY PROTEIN: protein Wnt-4 [K00408]
- PFKL (100660422): LOW QUALITY PROTEIN: ATP-dependent 6-phosphofructokinase, liver type [K00850; EC 2.7.1.11]
- PFKP (100661148): ATP-dependent 6-phosphofructokinase, platelet type [K00850; EC 2.7.1.11]
- PFKM (100676111): ATP-dependent 6-phosphofructokinase, muscle type isoform X1 [K00850; EC 2.7.1.11]
- PIK3CA (100657948): phosphatidylinositol 4,5-bisphosphate 3-kinase catalytic subunit alpha isoform [K00922; EC 2.7.1.153]
- PIK3CB (100658340): phosphatidylinositol 4,5-bisphosphate 3-kinase catalytic subunit beta isoform isoform X1 [K00922; EC 2.7.1.153]
- PIK3CD (100666266): phosphatidylinositol 4,5-bisphosphate 3-kinase catalytic subunit delta isoform [K00922; EC 2.7.1.153]
- PLCG1 (100677739): 1-phosphatidylinositol 4,5-bisphosphate phosphodiesterase gamma-1 isoform X1 [K01116; EC 3.1.4.11]
- FXYD2 (111752838): sodium/potassium-transporting ATPase subunit gamma [K01538]
- ATP1A1 (100661428): sodium/potassium-transporting ATPase subunit alpha-1 [K01539; EC 7.2.2.13]
- 100667801: sodium/potassium-transporting ATPase subunit alpha-4 [K01539; EC 7.2.2.13]
- ATP1A3 (100668326): LOW QUALITY PROTEIN: sodium/potassium-transporting ATPase subunit alpha-3 [K01539; EC 7.2.2.13]
- ATP1A2 (100674070): sodium/potassium-transporting ATPase subunit alpha-2 [K01539; EC 7.2.2.13]
- ATP1B3 (100655666): sodium/potassium-transporting ATPase subunit beta-3 [K01540]
- ATP1B4 (100660792): protein ATP1B4 isoform X2 [K01540]
- ATP1B2 (100668753): sodium/potassium-transporting ATPase subunit beta-2 [K01540]
- ATP1B1 (100676526): sodium/potassium-transporting ATPase subunit beta-1 [K01540]
- DIO1 (100675470): type I thyroxine 5'-deiodinase [K01562; EC 1.21.99.4]
- CTNNB1 (100670988): LOW QUALITY PROTEIN: catenin beta-1 [K02105]
- BAD (100668387): bcl2-associated agonist of cell death [K02158]
- NOTCH1 (100659212): neurogenic locus notch homolog protein 1 [K02599]
- PIK3R1 (100653731): phosphatidylinositol 3-kinase regulatory subunit alpha isoform X1 [K02649]
- PIK3R2 (100665045): phosphatidylinositol 3-kinase regulatory subunit beta [K02649]
- PIK3R3 (100675496): phosphatidylinositol 3-kinase regulatory subunit gamma [K02649]
- PRKCA (100665537): protein kinase C alpha type isoform X1 [K02677; EC 2.7.11.13]
- GSK3B (100675105): glycogen synthase kinase-3 beta isoform X2 [K03083; EC 2.7.11.26]
- PRKACB (100656966): cAMP-dependent protein kinase catalytic subunit beta isoform X1 [K04345; EC 2.7.11.11]
- PRKACA (100674245): cAMP-dependent protein kinase catalytic subunit alpha [K04345; EC 2.7.11.11]
- RAF1 (100655727): RAF proto-oncogene serine/threonine-protein kinase isoform X1 [K04366; EC 2.7.11.1]
- MAP2K1 (100667623): dual specificity mitogen-activated protein kinase kinase 1 [K04368; EC 2.7.12.2]
- MAP2K2 (100657587): dual specificity mitogen-activated protein kinase kinase 2 [K04369; EC 2.7.12.2]
- MAPK3 (100658240): mitogen-activated protein kinase 3 [K04371; EC 2.7.11.24]
- MAPK1 (100665157): mitogen-activated protein kinase 1 [K04371; EC 2.7.11.24]
- MYC (100665874): myc proto-oncogene protein [K04377]
- CASP9 (100656597): caspase-9 isoform X3 [K04399; EC 3.4.22.62]
- TP53 (100663725): cellular tumor antigen p53 isoform X1 [K04451]
- AKT3 (100657536): RAC-gamma serine/threonine-protein kinase isoform X2 [K04456; EC 2.7.11.1]
- AKT1 (100660187): RAC-alpha serine/threonine-protein kinase [K04456; EC 2.7.11.1]
- AKT2 (100663184): RAC-beta serine/threonine-protein kinase isoform X1 [K04456; EC 2.7.11.1]
- EP300 (100661096): LOW QUALITY PROTEIN: histone acetyltransferase p300 [K04498; EC 2.3.1.48]
- CREBBP (100663731): LOW QUALITY PROTEIN: CREB-binding protein [K04498; EC 2.3.1.48]
- CCND1 (100669703): G1/S-specific cyclin-D1 [K04503]
- NCOR1 (100669709): LOW QUALITY PROTEIN: nuclear receptor corepressor 1 [K04650]
- BMP4 (100654115): bone morphogenetic protein 4 isoform X1 [K04662]
- THRA (100664480): thyroid hormone receptor alpha [K05547]
- ACTB (100654618): actin, cytoplasmic 1 [K05692]
- ACTG1 (100670743): actin, cytoplasmic 2 [K05692]
- SRC (100675475): proto-oncogene tyrosine-protein kinase Src [K05704; EC 2.7.10.2]
- SLC9A1 (104846349): sodium/hydrogen exchanger 1 [K05742]
- PLN (100665933): cardiac phospholamban [K05852]
- ATP2A2 (100670753): sarcoplasmic/endoplasmic reticulum calcium ATPase 2 [K05853; EC 7.2.2.10]
- ATP2A3 (100671775): sarcoplasmic/endoplasmic reticulum calcium ATPase 3 isoform X6 [K05853; EC 7.2.2.10]
- ATP2A1 (100676453): sarcoplasmic/endoplasmic reticulum calcium ATPase 1 isoform X2 [K05853; EC 7.2.2.10]
- PLCD3 (100656701): LOW QUALITY PROTEIN: 1-phosphatidylinositol 4,5-bisphosphate phosphodiesterase delta-3 [K05857; EC 3.1.4.11]
- PLCD1 (100660015): 1-phosphatidylinositol 4,5-bisphosphate phosphodiesterase delta-1 [K05857; EC 3.1.4.11]
- PLCD4 (100676480): 1-phosphatidylinositol 4,5-bisphosphate phosphodiesterase delta-4 [K05857; EC 3.1.4.11]
- PLCB3 (100663829): 1-phosphatidylinositol 4,5-bisphosphate phosphodiesterase beta-3 isoform X1 [K05858; EC 3.1.4.11]
- PLCB2 (100668575): LOW QUALITY PROTEIN: 1-phosphatidylinositol 4,5-bisphosphate phosphodiesterase beta-2 [K05858; EC 3.1.4.11]
- PLCB4 (100670617): 1-phosphatidylinositol 4,5-bisphosphate phosphodiesterase beta-4 isoform X3 [K05858; EC 3.1.4.11]
- PLCB1 (100672435): LOW QUALITY PROTEIN: 1-phosphatidylinositol 4,5-bisphosphate phosphodiesterase beta-1 [K05858; EC 3.1.4.11]
- PLCG2 (100658990): 1-phosphatidylinositol 4,5-bisphosphate phosphodiesterase gamma-2 [K05859; EC 3.1.4.11]
- PLCE1 (100677444): LOW QUALITY PROTEIN: 1-phosphatidylinositol 4,5-bisphosphate phosphodiesterase epsilon-1 [K05860; EC 3.1.4.11]
- PLCZ1 (100663854): 1-phosphatidylinositol 4,5-bisphosphate phosphodiesterase zeta-1 [K05861; EC 3.1.4.11]
- KAT2A (100668740): LOW QUALITY PROTEIN: histone acetyltransferase KAT2A [K06062; EC 2.3.1.48]
- KAT2B (100671393): histone acetyltransferase KAT2B [K06062; EC 2.3.1.48]
- HDAC1 (100666845): histone deacetylase 1 isoform X2 [K06067; EC 3.5.1.98]
- HDAC2 (100673540): LOW QUALITY PROTEIN: histone deacetylase 2 [K06067; EC 3.5.1.98]
- PDPK1 (100660030): 3-phosphoinositide-dependent protein kinase 1 isoform X1 [K06276; EC 2.7.11.1]
- ITGAV (100671252): integrin alpha-V isoform X1 [K06487]
- ITGB3 (100660405): integrin beta-3 isoform X1 [K06493]
- MDM2 (100669448): E3 ubiquitin-protein ligase Mdm2 isoform X2 [K06643; EC 2.3.2.27]
- FOXO1 (100655740): forkhead box protein O1 [K07201]
- MTOR (100660112): LOW QUALITY PROTEIN: serine/threonine-protein kinase mTOR [K07203; EC 2.7.11.1]
- TSC2 (100670924): tuberin isoform X4 [K07207]
- RHEB (100671462): GTP-binding protein Rheb isoform X1 [K07208]
- SLC2A1 (100677089): solute carrier family 2, facilitated glucose transporter member 1 [K07299]
- DIO3 (100676785): thyroxine 5-deiodinase [K07754; EC 1.21.99.3]
- KRAS (100661512): GTPase KRas isoform X2 [K07827]
- NRAS (100659051): GTPase NRas [K07828]
- SLC16A10 (100676666): monocarboxylate transporter 10 [K08187]
- SLC16A2 (100659258): monocarboxylate transporter 8 [K08231]
- HIF1A (100659617): hypoxia-inducible factor 1-alpha [K08268]
- THRB (100669405): thyroid hormone receptor beta isoform X1 [K08362]
- RXRA (100674208): retinoic acid receptor RXR-alpha-like [K08524]
- RXRB (100662699): retinoic acid receptor RXR-beta isoform X2 [K08525]
- RXRG (100653765): retinoic acid receptor RXR-gamma [K08526]
- ESR1 (100677316): estrogen receptor [K08550]
- SLCO1C1 (100656840): solute carrier organic anion transporter family member 1C1 isoform X1 [K08747]
- NCOA1 (100673959): nuclear receptor coactivator 1 isoform X3 [K09101; EC 2.3.1.48]
- GATA4 (100677460): transcription factor GATA-4 [K09183]
- STAT1 (100668424): signal transducer and activator of transcription 1-alpha/beta [K11220]
- NCOA2 (100677439): nuclear receptor coactivator 2 isoform X1 [K11255]
- NCOA3 (100668174): nuclear receptor coactivator 3 isoform X1 [K11256; EC 2.3.1.48]
- HDAC3 (100662346): LOW QUALITY PROTEIN: histone deacetylase 3 [K11404; EC 3.5.1.98]
- SIN3A (100656026): LOW QUALITY PROTEIN: paired amphipathic helix protein Sin3a [K11644]
- MED17 (100655379): mediator of RNA polymerase II transcription subunit 17 [K15133]
- MED30 (100657339): mediator of RNA polymerase II transcription subunit 30 [K15143]
- MED1 (100660695): mediator of RNA polymerase II transcription subunit 1 [K15144]
- MED4 (100668361): mediator of RNA polymerase II transcription subunit 4 [K15146]
- MED14 (100664862): mediator of RNA polymerase II transcription subunit 14 [K15156]
- MED16 (100672578): mediator of RNA polymerase II transcription subunit 16 [K15159]
- MED12 (100667400): mediator of RNA polymerase II transcription subunit 12 [K15162]
- MED12L (100671681): mediator of RNA polymerase II transcription subunit 12 [K15162]
- MED13 (100660011): mediator of RNA polymerase II transcription subunit 13 [K15164]
- MED13L (100675412): mediator of RNA polymerase II transcription subunit 13 [K15164]
- MED24 (100663994): mediator of RNA polymerase II transcription subunit 24 [K15167]
- MED27 (100659613): mediator of RNA polymerase II transcription subunit 27 [K15170]
- MYH6 (100670087): myosin-6 isoform X1 [K17751]
- MYH7 (100670377): LOW QUALITY PROTEIN: myosin-7 [K17751]
- RCAN1 (100669754): calcipressin-1 [K17901]
- TBC1D4 (100675182): TBC1 domain family member 4 isoform X1 [K17902]
- RCAN2 (100653885): calcipressin-2 [K17903]
- DIO2 (100658761): type II thyroxine 5'-deiodinase [K17904; EC 1.21.99.4]
- PFKFB2 (100660193): 6-phosphofructo-2-kinase / fructose-2,6-biphosphatase 2 [K19029; EC 2.7.1.105, 3.1.3.46]
- PRKCB (100672078): LOW QUALITY PROTEIN: protein kinase C beta type [K19662; EC 2.7.11.13]
- PRKCG (100671733): LOW QUALITY PROTEIN: protein kinase C gamma type [K19663; EC 2.7.11.13]
- NOTCH2 (100665966): neurogenic locus notch homolog protein 2 isoform X2 [K20994]
- NOTCH3 (100661550): LOW QUALITY PROTEIN: neurogenic locus notch homolog protein 3 [K20995]
- NOTCH4 (100656367): LOW QUALITY PROTEIN: neurogenic locus notch homolog protein 4 [K20996]
